EMBL GEMs Comamonas badia DSM 17552: Transport, Outer Membrane
Organism: Comamonas badia DSM 17552
16 reactions and 6 genes.
The model file names no subsystems; reactions are grouped by the subsystem or pathway that their identifiers have in BiGG, VMH, KEGG or MetaCyc, so a group may be only a fragment of its pathway.

1. 3,4DHBZt2
   3,4-Dihydroxybenzoate [extracellular space] ⇌ 3,4-Dihydroxybenzoate [periplasm]

2. 3-methylbutanoic acid transport via diffusion (extracellular to periplasm)
   3-Methylbutanoic acid [extracellular space] ⇌ 3-Methylbutanoic acid [periplasm]
   Genes: WP_024539732.1

3. 4-Hydroxybenzoate transport (extracellular)
   4-Hydroxybenzoate [extracellular space] ⇌ 4-Hydroxybenzoate [periplasm]
   Genes: WP_024539732.1

4. Arsenate transporter (extracellular to periplasm)
   Arsenate [extracellular space] ⇌ Arsenate [periplasm]
   Genes: WP_024539732.1

5. CHOLS LPAREN ex RPAREN
   Choline sulfate [extracellular space] ⇌ Choline sulfate [periplasm]
   Genes: WP_024539990.1

6. Conyferyl alcohol transport via diffusion  extracellular to periplasm
   Coniferol [extracellular space] ⇌ Coniferol [periplasm]

7. Cromate transport via diffusion (extracellular to periplasm)
   Chromate [extracellular space] ⇌ Chromate [periplasm]
   Genes: WP_024539732.1

8. Guanine transport via diffusion (extracellular to periplasm)
   Guanine [extracellular space] ⇌ Guanine [periplasm]
   Genes: WP_024539732.1

9. 4-hydroxyphenylacetate transport via diffusion (extracellular to periplasm)
   4-Hydroxyphenylacetate [extracellular space] ⇌ 4-Hydroxyphenylacetate [periplasm]

10. KDO(2)-lipid IV A transport via vector (periplasm to extracellular)
   KDO(2)-lipid IV(A) [periplasm] → KDO(2)-lipid IV(A) [extracellular space]

11. P Xylt1
   P-methyltoluene [extracellular space] ⇌ P-methyltoluene [periplasm]

12. Toluene  outer membrane porin transport
   Toluene [extracellular space] ⇌ Toluene [periplasm]
   Genes: WP_024539732.1

13. Novobiocin transport via diffusion (extracellular to periplasm)
   Novobiocin [extracellular space] ⇌ Novobiocin [periplasm]
   Genes: none (spontaneous)

14. Novobiocin transport via TolC system
   H+ [periplasm] + Novobiocin [periplasm] → H+ [cytosol] + Novobiocin [extracellular space]
   Genes: (WP_024537414.1 and WP_024539663.1 and WP_084301139.1) or (WP_024539246.1 and WP_024539663.1 and WP_084301139.1)

15. Rifampin transport via diffusion (extracellular to periplasm)
   Rifampin [extracellular space] ⇌ Rifampin [periplasm]
   Genes: none (spontaneous)

16. Rifampin transport via TolC system
   H+ [periplasm] + Rifampin [periplasm] → H+ [cytosol] + Rifampin [extracellular space]
   Genes: (WP_024537414.1 and WP_024539663.1 and WP_084301139.1) or (WP_024539246.1 and WP_024539663.1 and WP_084301139.1)